Phenylalanine, tyrosine and tryptophan biosynthesis - Candidatus Pelagibacter ubique
KEGG pathway pub00400
Organism: Candidatus Pelagibacter ubique (Prokaryotes > Bacteria > Alphaproteobacteria > Pelagibacter)
The steps and any description are KEGG's general ones. This genome's genes are matched to them by orthology.
Only part of this genome's gene assignments is listed here.
Class: Metabolism > Amino acid metabolism

## Tryptophan biosynthesis, chorismate => tryptophan (module M00023, complete in this genome)
(1) Chorismate => Anthranilate. Chorismate + Ammonia <=> Anthranilate + Pyruvate + H2O (R00985, EC 4.1.3.27). Catalysed by anthranilate synthase component I: trpE (SAR11_0925); anthranilate synthase component II: trpGD (SAR11_0924). Alternatively: Chorismate + L-Glutamine <=> Anthranilate + Pyruvate + L-Glutamate (R00986, EC 4.1.3.27). Catalysed by anthranilate synthase component I: trpE; anthranilate synthase component II: trpGD.
(2) Anthranilate <=> N-(5-Phospho-D-ribosyl)anthranilate. N-(5-Phospho-D-ribosyl)anthranilate + Diphosphate <=> Anthranilate + 5-Phospho-alpha-D-ribose 1-diphosphate (R01073, EC 2.4.2.18). Catalysed by anthranilate phosphoribosyltransferase: trpD (SAR11_0923).
(3) N-(5-Phospho-D-ribosyl)anthranilate <=> 1-(2-Carboxyphenylamino)-1-deoxy-D-ribulose 5-phosphate (R03509, EC 5.3.1.24). Catalysed by phosphoribosylanthranilate isomerase: trpF (SAR11_0489).
(4) 1-(2-Carboxyphenylamino)-1-deoxy-D-ribulose 5-phosphate <=> Indoleglycerol phosphate. 1-(2-Carboxyphenylamino)-1-deoxy-D-ribulose 5-phosphate <=> Indoleglycerol phosphate + CO2 + H2O (R03508, EC 4.1.1.48). Catalysed by indole-3-glycerol phosphate synthase: trpC (SAR11_0922).
(5) Indoleglycerol phosphate <=> L-Tryptophan. L-Serine + Indoleglycerol phosphate <=> L-Tryptophan + D-Glyceraldehyde 3-phosphate + H2O (R02722, EC 4.2.1.20). Catalysed by tryptophan synthase alpha chain: trpA (SAR11_0487); tryptophan synthase beta chain: trpB (SAR11_0488).

## Shikimate pathway, phosphoenolpyruvate + erythrose-4P => chorismate (module M00022, partly present)
(1) Phosphoenolpyruvate + D-Erythrose 4-phosphate => 2-Dehydro-3-deoxy-D-arabino-heptonate 7-phosphate. Phosphoenolpyruvate + D-Erythrose 4-phosphate + H2O <=> 2-Dehydro-3-deoxy-D-arabino-heptonate 7-phosphate + Orthophosphate (R01826, EC 2.5.1.54). Catalysed by 3-deoxy-7-phosphoheptulonate synthase: dhs (SAR11_1150).
(2) 2-Dehydro-3-deoxy-D-arabino-heptonate 7-phosphate => 3-Dehydroquinate. 2-Dehydro-3-deoxy-D-arabino-heptonate 7-phosphate <=> 3-Dehydroquinate + Orthophosphate (R03083, EC 4.2.3.4). Catalysed by 3-dehydroquinate synthase: aroB (SAR11_0452).
(3) 3-Dehydroquinate <=> 3-Dehydroshikimate. 3-Dehydroquinate <=> 3-Dehydroshikimate + H2O (R03084, EC 4.2.1.10). Catalysed by 3-dehydroquinate dehydratase II: aroQ (SAR11_0728).
(4) 3-Dehydroshikimate <=> Shikimate. Reaction R02413.
(5) Shikimate => Shikimate 3-phosphate. ATP + Shikimate <=> ADP + Shikimate 3-phosphate (R02412, EC 2.7.1.71). Catalysed by shikimate kinase: aroK (SAR11_0453).
(6) Shikimate 3-phosphate <=> 5-O-(1-Carboxyvinyl)-3-phosphoshikimate. Phosphoenolpyruvate + Shikimate 3-phosphate <=> Orthophosphate + 5-O-(1-Carboxyvinyl)-3-phosphoshikimate (R03460, EC 2.5.1.19). Catalysed by 3-phosphoshikimate 1-carboxyvinyltransferase: aroA (SAR11_0494).
(7) 5-O-(1-Carboxyvinyl)-3-phosphoshikimate => Chorismate. 5-O-(1-Carboxyvinyl)-3-phosphoshikimate <=> Chorismate + Orthophosphate (R01714, EC 4.2.3.5). Catalysed by chorismate synthase: aroC (SAR11_0612).

## Further reactions
- Prephenate => Phenylpyruvate. Prephenate <=> Phenylpyruvate + H2O + CO2 (R01373, EC 4.2.1.51, 4.2.1.91). Catalysed by cyclohexadienyl dehydratase: pheC (SAR11_1068); prephenate dehydratase: pheA (SAR11_0506).
- Phenylpyruvate <=> L-Phenylalanine. L-Phenylalanine + 2-Oxoglutarate <=> Phenylpyruvate + L-Glutamate (R00694, EC 2.6.1.1, 2.6.1.9). Catalysed by aspartate aminotransferase: aatA (SAR11_0080); histidinol-phosphate aminotransferase: hisC (SAR11_0216).
- Prephenate <=> 3-(4-Hydroxyphenyl)pyruvate. Prephenate + NAD+ <=> 3-(4-Hydroxyphenyl)pyruvate + CO2 + NADH + H+ (R01728, EC 1.3.1.12). Catalysed by cyclohexadieny/prephenate dehydrogenase: tyrA (SAR11_0215).
- 3-(4-Hydroxyphenyl)pyruvate <=> L-Tyrosine. L-Tyrosine + 2-Oxoglutarate <=> 3-(4-Hydroxyphenyl)pyruvate + L-Glutamate (R00734, EC 2.6.1.1, 2.6.1.9). Catalysed by aspartate aminotransferase: aatA; histidinol-phosphate aminotransferase: hisC.
- L-Arogenate => L-Tyrosine. L-Arogenate + NAD+ <=> L-Tyrosine + CO2 + NADH + H+ (R00732, EC 1.3.1.43). Catalysed by cyclohexadieny/prephenate dehydrogenase: tyrA.
- L-Arogenate => L-Phenylalanine. L-Arogenate <=> L-Phenylalanine + H2O + CO2 (R00691, EC 4.2.1.51, 4.2.1.91). Catalysed by cyclohexadienyl dehydratase: pheC; prephenate dehydratase: pheA.
- Indoleglycerol phosphate <=> Indole. Indoleglycerol phosphate <=> Indole + D-Glyceraldehyde 3-phosphate (R02340, EC 4.2.1.20). Catalysed by tryptophan synthase alpha chain: trpA; tryptophan synthase beta chain: trpB.
- Indole => L-Tryptophan. L-Serine + Indole <=> L-Tryptophan + H2O (R00674, EC 4.2.1.20). Catalysed by tryptophan synthase alpha chain: trpA; tryptophan synthase beta chain: trpB.

## Modules complete in this genome
- Tryptophan biosynthesis, chorismate => tryptophan (M00023)
